Organism: Physcomitrium patens
Source: MapMan bin assignment (PLAZA 5.0)

Genes assigned to this bin (4):
LOC112278187, LOC112284244, LOC112288126, LOC112295114

MapMan bin: Cell wall organisation > cutin and suberin > cuticular lipid formation > alkane-forming pathway > CER1-CER3 alkane-forming complex > aldehyde-generating component CER3
Identifier: 21.9.1.7.1.2
Parent bin: Cell wall organisation > cutin and suberin > cuticular lipid formation > alkane-forming pathway > CER1-CER3 alkane-forming complex
